L-arginine biosynthesis in Gallibacterium salpingitidis

Class: Amino-acid biosynthesis. Proteins placed by automatic annotation (unreviewed entries).

Sub-pathway: N(2)-acetyl-L-ornithine from L-glutamate
Step 1 of 4: amino-acid N-acetyltransferase (EC 2.3.1.1). Genes: argA (QS62_01670, A0A1A7QB95)
  L-glutamate + acetyl-CoA = N-acetyl-L-glutamate + CoA + H(+) [RHEA:24292]
Step 2 of 4: acetylglutamate kinase (EC 2.7.2.8). Genes: argB (QS62_00215, A0A1A7P3U9)
  N-acetyl-L-glutamate + ATP = N-acetyl-L-glutamyl 5-phosphate + ADP [RHEA:14629]
Step 3 of 4: N-acetyl-gamma-glutamyl-phosphate reductase (EC 1.2.1.38). Genes: argC (QS62_00210, A0A1A7P3K5)
  N-acetyl-L-glutamate 5-semialdehyde + phosphate + NADP(+) = N-acetyl-L-glutamyl 5-phosphate + NADPH + H(+) [RHEA:21588]
Step 4 of 4: acetylornithine transaminase (EC 2.6.1.11). Genes: argD (QS62_04100, A0A1A7NYM1)
  N(2)-acetyl-L-ornithine + 2-oxoglutarate = N-acetyl-L-glutamate 5-semialdehyde + L-glutamate [RHEA:18049]

Sub-pathway: carbamoyl phosphate from bicarbonate
Step 1 of 1: carbamoyl-phosphate synthase (glutamine-hydrolyzing) (EC 6.3.5.5). Genes: carA (QS62_10430, A0A1A7NPT8)
  hydrogencarbonate + L-glutamine + 2 ATP + H2O = carbamoyl phosphate + L-glutamate + 2 ADP + phosphate + 2 H(+) [RHEA:18633]
  L-glutamine + H2O = L-glutamate + NH4(+) [RHEA:15889]
Step 1 of 1: carbamoyl-phosphate synthase (glutamine-hydrolyzing) (EC 6.3.5.5); carbamoyl-phosphate synthase (ammonia) (EC 6.3.4.16). Genes: carB (QS62_10435, A0A1A7NQ14)
  hydrogencarbonate + L-glutamine + 2 ATP + H2O = carbamoyl phosphate + L-glutamate + 2 ADP + phosphate + 2 H(+) [RHEA:18633]
  hydrogencarbonate + NH4(+) + 2 ATP = carbamoyl phosphate + 2 ADP + phosphate + 2 H(+) [RHEA:18029]

Sub-pathway: L-arginine from L-ornithine and carbamoyl phosphate
Step 2 of 3: argininosuccinate synthase (EC 6.3.4.5). Genes: argG (QS62_05625, A0A1A7Q047)
  L-citrulline + L-aspartate + ATP = 2-(N(omega)-L-arginino)succinate + AMP + diphosphate + H(+) [RHEA:10932]
Step 3 of 3: argininosuccinate lyase (EC 4.3.2.1). Genes: argH (QS62_00220, A0A1A7Q1Z8)
  2-(N(omega)-L-arginino)succinate = fumarate + L-arginine [RHEA:24020]

Not placed at a step:
Other members. Genes: argR (QS62_08615, A0A1A7NT23)
